A KEGG organism pathway
Organism: Parus major (Great Tit) (Eukaryotes > Animals > Birds > Passeriformes)
Projected from a reference pathway through KEGG orthologs, so not all of it need apply to this organism.

## Genes
NEU4 (107208557): sialidase-4 [K12357; EC 3.2.1.18]
NEU2 (107208647): sialidase-2 isoform X1 [K12357; EC 3.2.1.18]
NEU3 (107214709): sialidase-3 [K12357; EC 3.2.1.18]
GLB1 (107200231): beta-galactosidase isoform X1 [K12309; EC 3.2.1.23]
HEXA (107209577): beta-hexosaminidase subunit alpha isoform X1 [K12373; EC 3.2.1.52]
HEXB (107215894): beta-hexosaminidase subunit beta [K12373; EC 3.2.1.52]
107210945: hexosaminidase D-like isoform X1 [K14459; EC 3.2.1.52]
HEXD (107212460): hexosaminidase D [K14459; EC 3.2.1.52]
MAN2C1 (107209149): alpha-mannosidase 2C1 isoform X1 [K01191; EC 3.2.1.24]
MAN2B2 (107203356): epididymis-specific alpha-mannosidase [K12312; EC 3.2.1.24]
MANBA (107202926): beta-mannosidase isoform X1 [K01192; EC 3.2.1.25]
ENGASE (107212278): cytosolic endo-beta-N-acetylglucosaminidase [K01227; EC 3.2.1.96]
FUCA2 (107201828): plasma alpha-L-fucosidase [K01206; EC 3.2.1.51]
FUCA1 (107214203): tissue alpha-L-fucosidase [K01206; EC 3.2.1.51]
AGA (107203468): N(4)-(beta-N-acetylglucosaminyl)-L-asparaginase [K01444; EC 3.5.1.26]
107214536: lysosomal acid glucosylceramidase-like [K01201; EC 3.2.1.45]
107214570: lysosomal acid glucosylceramidase-like [K01201; EC 3.2.1.45]
GBA1 (107214572): lysosomal acid glucosylceramidase isoform X1 [K01201; EC 3.2.1.45]
GBA2 (107198335): non-lysosomal glucosylceramidase [K17108; EC 3.2.1.45]

This pathway is Other glycan degradation - Parus major (Great Tit).
KEGG pathway pmaj00511
Class: Metabolism > Glycan biosynthesis and metabolism
